# Virion - Rotavirus - Lepidochelys kempii (Atlantic ridley)
KEGG pathway lkp03271
Organism: Lepidochelys kempii (Atlantic ridley) (Eukaryotes > Animals > Reptiles > Testudines)
Genes are placed on KEGG's reference pathway by orthology. The organism may not use every step.
Only part of this genome's gene assignments is listed here.
Class: Genetic Information Processing > Information processing in viruses

Genes:
  ITGB1 (140907746): integrin beta 1 [K05719]
  ITGA2 (140911263): integrin alpha 2 [K06481]
